Molybdopterin biosynthesis in Streptomonospora alba

Class: Cofactor biosynthesis. Proteins placed by automatic annotation (unreviewed entries).

Member: molybdopterin molybdotransferase (EC 2.10.1.1). Genes: LP52_21190 (A0A0C2FD65), LP52_24820 (A0A0C2FZJ9)
  adenylyl-molybdopterin + molybdate = Mo-molybdopterin + AMP + H(+) [RHEA:35047]
Member: GTP 3',8-cyclase (EC 4.1.99.22). Genes: moaA (LP52_10895, A0A0C2JBY5)
  GTP + AH2 + S-adenosyl-L-methionine = (8S)-3',8-cyclo-7,8-dihydroguanosine 5'-triphosphate + 5'-deoxyadenosine + L-methionine + A + H(+) [RHEA:49576]
Member: cyclic pyranopterin monophosphate synthase (EC 4.6.1.17). Genes: moaC (LP52_24815, A0A0C2JHL3)
  (8S)-3',8-cyclo-7,8-dihydroguanosine 5'-triphosphate = cyclic pyranopterin phosphate + diphosphate [RHEA:49580]
